# Protein modification > phosphorylation > TKL protein kinase superfamily > LRR-VIII protein kinase families > protein kinase (LRR-VIII-1)

Organism: Triticum turgidum
Source: MapMan bin assignment (PLAZA 5.0)

Genes assigned to this bin (21):
TRITD1Bv1G171620, TRITD4Bv1G107650, TRITD2Av1G250390, TRITD3Bv1G193670, TRITD3Bv1G192700, TRITD3Bv1G193660, TRITD3Av1G210130, TRITD3Av1G210140, TRITD3Av1G210150, TRITD4Av1G068010, TRITD3Av1G287150, TRITD3Bv1G192720, TRITD3Av1G209370, TRITD1Av1G183730, TRITD3Bv1G283450, TRITD3Av1G209350, TRITD2Bv1G212320, TRITD1Av1G183030, TRITD3Av1G027910, TRITD3Bv1G032120, TRITD1Bv1G170760

Identifier: 18.4.1.8.1
Parent bin: Protein modification > phosphorylation > TKL protein kinase superfamily > LRR-VIII protein kinase families
